Organism: Emergomyces pasteurianus Ep9510. Proteins placed by automatic annotation (unreviewed entries).

Member: trimethyllysine dioxygenase (EC 1.14.11.8). Genes: AJ78_02193 (A0A1J9PMK8)
  N(6),N(6),N(6)-trimethyl-L-lysine + 2-oxoglutarate + O2 = (3S)-3-hydroxy-N(6),N(6),N(6)-trimethyl-L-lysine + succinate + CO2 [RHEA:14181]

Pathway: carnitine biosynthesis (amine and polyamine biosynthesis) in Emergomyces pasteurianus Ep9510.
